A KEGG organism pathway
Organism: Mesorhizobium onobrychidis (Prokaryotes > Bacteria > Alphaproteobacteria > Mesorhizobium)
Genes are placed on KEGG's reference pathway by orthology. The organism may not use every step.

## Genes
IHQ72_16475: M15 family metallopeptidase [K08641; EC 3.4.13.22]
IHQ72_02045: D-alanine--D-alanine ligase [K01921; EC 6.3.2.4]
IHQ72_16900: D-alanine--D-alanine ligase [K01921; EC 6.3.2.4]
alr (IHQ72_05665): alanine racemase [K01775; EC 5.1.1.1]
IHQ72_16865: UDP-N-acetylmuramoylalanyl-D-glutamyl-2,6-diaminopimelate--D-alanyl-D-alanine ligase [K01929; EC 6.3.2.10]
IHQ72_16870: phospho-N-acetylmuramoyl-pentapeptide-transferase [K01000; EC 2.7.8.13]
murG (IHQ72_16885): undecaprenyldiphospho-muramoylpentapeptide beta-N-acetylglucosaminyltransferase [K02563; EC 2.4.1.227]

The pathway described above: Vancomycin resistance - Mesorhizobium onobrychidis
KEGG pathway moh01502
Class: Human Diseases > Drug resistance: antimicrobial
